Organism: Escherichia coli S88. Proteins placed by automatic annotation (unreviewed entries).

Sub-pathway: isocitrate from oxaloacetate
Step 1 of 2: citrate synthase (unknown stereospecificity) (EC 2.3.3.16); citrate (Si)-synthase (EC 2.3.3.1). Genes: gltA (ECS88_0745, B7MFX6)
  oxaloacetate + acetyl-CoA + H2O = citrate + CoA + H(+) [RHEA:16845]
Step 1 of 2: citrate synthase (unknown stereospecificity) (EC 2.3.3.16); citrate (Si)-synthase (EC 2.3.3.1); 2-methylcitrate synthase (EC 2.3.3.5). Genes: prpC (ECS88_0344, B7MD10)
  oxaloacetate + acetyl-CoA + H2O = citrate + CoA + H(+) [RHEA:16845]
  propanoyl-CoA + oxaloacetate + H2O = (2S,3S)-2-methylcitrate + CoA + H(+) [RHEA:23780]
Step 2 of 2: aconitate hydratase (EC 4.2.1.3). Genes: acnA (ECS88_1416, B7MLV2)
  citrate = D-threo-isocitrate [RHEA:10336]
Step 2 of 2: aconitate hydratase (EC 4.2.1.3); 2-methylisocitrate dehydratase (EC 4.2.1.99). Genes: acnB (ECS88_0127, B7MBA1)
  citrate = D-threo-isocitrate [RHEA:10336]
  (2S,3R)-3-hydroxybutane-1,2,3-tricarboxylate = 2-methyl-cis-aconitate + H2O [RHEA:17941]

Sub-pathway: succinate from succinyl-CoA (ligase route)
Step 1 of 1: succinate--CoA ligase (ADP-forming) (EC 6.2.1.5); succinate--CoA ligase (GDP-forming) (EC 6.2.1.4). Genes: sucC (ECS88_0753, B7MFY3), sucD (ECS88_0754, B7MFY4), sucC (ECS88_4537, B7MJ53), sucD (ECS88_4538, B7MJ54)
  succinate + ATP + CoA = succinyl-CoA + ADP + phosphate [RHEA:17661]
  GTP + succinate + CoA = succinyl-CoA + GDP + phosphate [RHEA:22120]

Sub-pathway: fumarate from succinate (eukaryal route)
Step 1 of 1: succinate dehydrogenase (EC 1.3.5.1). Genes: sdhA (ECS88_0749, B7MFX9)
  a quinone + succinate = fumarate + a quinol [RHEA:40523]

Sub-pathway: (S)-malate from fumarate
Step 1 of 1: fumarate hydratase (EC 4.2.1.2). Genes: fumC (ECS88_1657, B7M9W4)
  (S)-malate = fumarate + H2O [RHEA:12460]

Not placed at a step:
Other members. Genes: sdhD (ECS88_0748, B7MFX8)

Pathway: tricarboxylic acid cycle (carbohydrate metabolism) in Escherichia coli S88.
